7-cyano-7-deazaguanine biosynthesis in Cupriavidus alkaliphilus

Class: Purine metabolism. Proteins placed by automatic annotation (unreviewed entries).

Member: 6-carboxytetrahydropterin synthase (EC 4.1.2.50). Genes: FHX61_001224 (A0A1C3UGK6)
  7,8-dihydroneopterin 3'-triphosphate + H2O = 6-carboxy-5,6,7,8-tetrahydropterin + triphosphate + acetaldehyde + 2 H(+) [RHEA:27966]
Member: 7-carboxy-7-deazaguanine synthase (EC 4.3.99.3). Genes: queE (FHX61_001223, A0A7W4V7R3)
  6-carboxy-5,6,7,8-tetrahydropterin + H(+) = 7-carboxy-7-carbaguanine + NH4(+) [RHEA:27974]
Member: 7-cyano-7-deazaguanine synthase (EC 6.3.4.20). Genes: queC (FHX61_000469, A0A7W4V6D2)
  7-carboxy-7-carbaguanine + NH4(+) + 2 ATP = 7-cyano-7-carbaguanine + 2 AMP + 2 diphosphate + 2 H(+) [RHEA:27982]
